Organism: Dioscorea dumetorum
Source: MapMan bin assignment (PLAZA 5.0)

Genes assigned to this bin (2):
- DDU394G0011
- DDU801G0438

MapMan bin: RNA biosynthesis > RNA polymerase I-dependent transcription > transcription initiation factor (BRP1)
Identifier: 15.2.2
Parent bin: RNA biosynthesis > RNA polymerase I-dependent transcription
